# Two-component system - Marilutibacter alkalisoli
KEGG pathway lyj02020
Organism: Marilutibacter alkalisoli (Prokaryotes > Bacteria > other Gammaproteobacteria > Marilutibacter)
The steps and any description are KEGG's general ones. This genome's genes are matched to them by orthology.
Class: Environmental Information Processing > Signal transduction

[Interactions and regulation (reference wiring, genes placed by orthology)]
* Orthophosphate is linked to phoR (relation type not given).
* phoR activates phoB by phosphorylation.
* phoB induces expression of FKV23_05375 [ALP].
* Magnesium cation is linked to FKV23_14230 [phoQ] (relation type not given).
* FKV23_14230 [phoQ] activates FKV23_14235 [phoP] by phosphorylation.
* Polymyxin B is linked to FKV23_14230 [phoQ] (relation type not given).
* creC activates creB by phosphorylation.
* FKV23_04435 [algZ] activates FKV23_14865 [algR] by phosphorylation.

[Genes]
* phoR (FKV23_11100): phosphate regulon sensor histidine kinase PhoR [K07636; EC 2.7.13.3]
* phoB (FKV23_11095): phosphate regulon transcriptional regulatory protein PhoB [K07657]
* FKV23_05375: alkaline phosphatase [K01077; EC 3.1.3.1]
* pstS (FKV23_11310): phosphate ABC transporter substrate-binding protein PstS [K02040]
* FKV23_14230: sensor histidine kinase [K07637; EC 2.7.13.3]
* FKV23_14235: response regulator transcription factor [K07660]
* creC (FKV23_06115): two-component system sensor histidine kinase CreC [K07641; EC 2.7.13.3]
* creB (FKV23_06110): two-component system response regulator CreB [K07663]
* FKV23_08545: sigma-70 family RNA polymerase sigma factor [K02405]
* FKV23_01140: heme
* dnaA (FKV23_00005): chromosomal replication initiator protein DnaA [K02313]
* FKV23_06935: M15 family metallopeptidase [K08641; EC 3.4.13.22]
* FKV23_05850: D-alanyl-D-alanine carboxypeptidase family protein [K07260; EC 3.4.17.14]
* FKV23_04435: sensor histidine kinase [K08082; EC 2.7.13.3]
* FKV23_14865: response regulator transcription factor [K08083]
* FKV23_17035: ATP-binding cassette domain-containing protein [K09697; EC 7.2.2.4]
* FKV23_17040: ABC transporter permease [K09696]
* FKV23_08405: response regulator transcription factor [K07689]
* csrA (FKV23_06230): carbon storage regulator CsrA [K03563]
* FKV23_03585: beta-lactamase family protein [K01467; EC 3.5.2.6]
